Fatty acid degradation - Toxoplasma gondii
KEGG pathway tgo00071
Organism: Toxoplasma gondii (Eukaryotes > Protists > Alveolates > Apicomplexans)
Genes are placed on KEGG's reference pathway by orthology. The organism may not use every step.
Class: Metabolism > Lipid metabolism

beta-Oxidation (module M00087, partly present)
1) Palmitoyl-CoA => trans-Hexadec-2-enoyl-CoA. Palmitoyl-CoA + FAD <=> trans-Hexadec-2-enoyl-CoA + FADH2 (R01279, EC 1.3.3.6). Catalysed by acyl-CoA oxidase: TGME49_247500 (7899263), TGME49_231900 (7899813), TGME49_315480 (7897741).
2) trans-Hexadec-2-enoyl-CoA <=> (S)-3-Hydroxyhexadecanoyl-CoA. (S)-3-Hydroxyhexadecanoyl-CoA <=> trans-Hexadec-2-enoyl-CoA + H2O (R04738, EC 4.2.1.17). Catalysed by enoyl-CoA hydratase: TGME49_317705 (7898650).
3) (S)-3-Hydroxyhexadecanoyl-CoA <=> 3-Oxopalmitoyl-CoA. Reaction R04737. No gene is listed for this step.
4) 3-Oxopalmitoyl-CoA <=> Tetradecanoyl-CoA + Acetyl-CoA. Tetradecanoyl-CoA + Acetyl-CoA <=> CoA + 3-Oxopalmitoyl-CoA (R03991, EC 2.3.1.16). Catalysed by acetyl-CoA acyltransferase 1: TGME49_273740 (7894538).
5) Tetradecanoyl-CoA => trans-Tetradec-2-enoyl-CoA. Tetradecanoyl-CoA + FAD <=> trans-Tetradec-2-enoyl-CoA + FADH2 (R03990, EC 1.3.3.6). Catalysed by acyl-CoA oxidase: TGME49_247500, TGME49_231900, TGME49_315480.
6) trans-Tetradec-2-enoyl-CoA <=> (S)-3-Hydroxytetradecanoyl-CoA. (S)-3-Hydroxytetradecanoyl-CoA <=> trans-Tetradec-2-enoyl-CoA + H2O (R04740, EC 4.2.1.17). Catalysed by enoyl-CoA hydratase: TGME49_317705.
7) (S)-3-Hydroxytetradecanoyl-CoA <=> 3-Oxotetradecanoyl-CoA. Reaction R04739. No gene is listed for this step.
8) 3-Oxotetradecanoyl-CoA <=> Lauroyl-CoA + Acetyl-CoA. Lauroyl-CoA + Acetyl-CoA <=> CoA + 3-Oxotetradecanoyl-CoA (R03858, EC 2.3.1.16). Catalysed by acetyl-CoA acyltransferase 1: TGME49_273740.
9) Lauroyl-CoA => 2-trans-Dodecenoyl-CoA. Lauroyl-CoA + FAD <=> 2-trans-Dodecenoyl-CoA + FADH2 (R03857, EC 1.3.3.6). Catalysed by acyl-CoA oxidase: TGME49_247500, TGME49_231900, TGME49_315480.
10) 2-trans-Dodecenoyl-CoA <=> (S)-3-Hydroxydodecanoyl-CoA. (S)-3-Hydroxydodecanoyl-CoA <=> 2-trans-Dodecenoyl-CoA + H2O (R04170, EC 4.2.1.17). Catalysed by enoyl-CoA hydratase: TGME49_317705.
11) (S)-3-Hydroxydodecanoyl-CoA <=> 3-Oxododecanoyl-CoA. Reaction R04741. No gene is listed for this step.
12) 3-Oxododecanoyl-CoA <=> Decanoyl-CoA + Acetyl-CoA. Decanoyl-CoA + Acetyl-CoA <=> CoA + 3-Oxododecanoyl-CoA (R04742, EC 2.3.1.16). Catalysed by acetyl-CoA acyltransferase 1: TGME49_273740.
13) Decanoyl-CoA => trans-Dec-2-enoyl-CoA. Decanoyl-CoA + FAD <=> trans-Dec-2-enoyl-CoA + FADH2 (R04754, EC 1.3.3.6). Catalysed by acyl-CoA oxidase: TGME49_247500, TGME49_231900, TGME49_315480.
14) trans-Dec-2-enoyl-CoA <=> (S)-Hydroxydecanoyl-CoA. (S)-Hydroxydecanoyl-CoA <=> trans-Dec-2-enoyl-CoA + H2O (R04744, EC 4.2.1.17). Catalysed by enoyl-CoA hydratase: TGME49_317705.
15) (S)-Hydroxydecanoyl-CoA <=> 3-Oxodecanoyl-CoA. Reaction R04743. No gene is listed for this step.
16) 3-Oxodecanoyl-CoA <=> Octanoyl-CoA + Acetyl-CoA. Octanoyl-CoA + Acetyl-CoA <=> CoA + 3-Oxodecanoyl-CoA (R03778, EC 2.3.1.16). Catalysed by acetyl-CoA acyltransferase 1: TGME49_273740.
17) Octanoyl-CoA => trans-Oct-2-enoyl-CoA. Octanoyl-CoA + FAD <=> trans-Oct-2-enoyl-CoA + FADH2 (R03777, EC 1.3.3.6). Catalysed by acyl-CoA oxidase: TGME49_247500, TGME49_231900, TGME49_315480.
18) trans-Oct-2-enoyl-CoA <=> (S)-3-Hydroxyoctanoyl-CoA. (S)-3-Hydroxyoctanoyl-CoA <=> trans-Oct-2-enoyl-CoA + H2O (R04746, EC 4.2.1.17). Catalysed by enoyl-CoA hydratase: TGME49_317705.
19) (S)-3-Hydroxyoctanoyl-CoA <=> 3-Oxooctanoyl-CoA. Reaction R04745. No gene is listed for this step.
20) 3-Oxooctanoyl-CoA <=> Hexanoyl-CoA + Acetyl-CoA. Hexanoyl-CoA + Acetyl-CoA <=> CoA + 3-Oxooctanoyl-CoA (R04747, EC 2.3.1.16). Catalysed by acetyl-CoA acyltransferase 1: TGME49_273740.
21) Hexanoyl-CoA => trans-Hex-2-enoyl-CoA. Hexanoyl-CoA + FAD <=> trans-Hex-2-enoyl-CoA + FADH2 (R04751, EC 1.3.3.6, 1.3.8.5). Catalysed by acyl-CoA oxidase: TGME49_247500, TGME49_231900, TGME49_315480; short-chain 2-methylacyl-CoA dehydrogenase: TGME49_266270 (7900642).
22) trans-Hex-2-enoyl-CoA <=> (S)-Hydroxyhexanoyl-CoA. (S)-Hydroxyhexanoyl-CoA <=> trans-Hex-2-enoyl-CoA + H2O (R04749, EC 4.2.1.17). Catalysed by enoyl-CoA hydratase: TGME49_317705.
23) (S)-Hydroxyhexanoyl-CoA <=> 3-Oxohexanoyl-CoA. Reaction R04748. No gene is listed for this step.
24) 3-Oxohexanoyl-CoA <=> Butanoyl-CoA + Acetyl-CoA. Acetyl-CoA + Butanoyl-CoA <=> CoA + 3-Oxohexanoyl-CoA (R01177, EC 2.3.1.16, 2.3.1.9). Catalysed by acetyl-CoA C-acetyltransferase: TGME49_301120 (7896726); acetyl-CoA acyltransferase 1: TGME49_273740.
25) Butanoyl-CoA => Crotonoyl-CoA. Butanoyl-CoA + FAD <=> FADH2 + Crotonoyl-CoA (R01175, EC 1.3.3.6). Catalysed by acyl-CoA oxidase: TGME49_247500, TGME49_231900, TGME49_315480; short-chain 2-methylacyl-CoA dehydrogenase: TGME49_266270.
26) Crotonoyl-CoA <=> (S)-3-Hydroxybutanoyl-CoA. (S)-3-Hydroxybutanoyl-CoA <=> Crotonoyl-CoA + H2O (R03026, EC 4.2.1.17). Catalysed by enoyl-CoA hydratase: TGME49_317705.
27) (S)-3-Hydroxybutanoyl-CoA <=> Acetoacetyl-CoA. Reaction R01975. No gene is listed for this step.
28) Acetoacetyl-CoA <=> Acetyl-CoA. 2 Acetyl-CoA <=> CoA + Acetoacetyl-CoA (R00238, EC 2.3.1.16, 2.3.1.9). Catalysed by acetyl-CoA C-acetyltransferase: TGME49_301120; acetyl-CoA acyltransferase 1: TGME49_273740.

Further reactions
* Hexadecanoic acid <=> Palmitoyl-CoA. ATP + Hexadecanoic acid + CoA <=> AMP + Palmitoyl-CoA + Diphosphate (R01280, EC 6.2.1.3). Catalysed by long-chain-fatty-acid---CoA ligase: TGME49_247760 (7897916), TGME49_310150 (7896043), TGME49_243800 (7898286), TGME49_310080 (7895601); long-chain-fatty-acid---CoA ligase: TGME49_297220 (7898987).
* Primary alcohol <=> Aldehyde. Primary alcohol + NAD+ <=> Aldehyde + NADH + H+ (R00623, EC 1.1.1.1). Catalysed by S-(hydroxymethyl)glutathione dehydrogenase / alcohol dehydrogenase: TGME49_311780 (7900303).

Modules complete in this genome
* beta-Oxidation, acyl-CoA synthesis (M00086)
